Pyruvate fermentation to lactate in Apostasia shenzhenica

Class: Fermentation. Proteins placed by automatic annotation (unreviewed entries).

Sub-pathway: (S)-lactate from pyruvate
Step 1 of 1: L-lactate dehydrogenase (EC 1.1.1.27). Genes: AXF42_Ash015524 (A0A2I0AKF4)
  (S)-lactate + NAD(+) = pyruvate + NADH + H(+) [RHEA:23444]
